Butanoate metabolism - Lysobacter arenosi
KEGG pathway lare00650
Organism: Lysobacter arenosi (Prokaryotes > Bacteria > other Gammaproteobacteria > Lysobacter)
The steps and any description are KEGG's general ones. This genome's genes are matched to them by orthology.
Only part of this genome's gene assignments is listed here.
Class: Metabolism > Carbohydrate metabolism

[Ketone body biosynthesis, acetyl-CoA => acetoacetate/3-hydroxybutyrate/acetone (module M00088, partly present)]
1. Acetyl-CoA <=> Acetoacetyl-CoA. 2 Acetyl-CoA <=> CoA + Acetoacetyl-CoA (R00238, EC 2.3.1.9). Catalysed by acetyl-CoA C-acetyltransferase: HIV01_006810, HIV01_014545, HIV01_015825.
2. Acetoacetyl-CoA + Acetyl-CoA => (S)-3-Hydroxy-3-methylglutaryl-CoA. Reaction R01978.
3. (S)-3-Hydroxy-3-methylglutaryl-CoA => Acetoacetate + Acetyl-CoA. (S)-3-Hydroxy-3-methylglutaryl-CoA <=> Acetyl-CoA + Acetoacetate (R01360, EC 4.1.3.4). Catalysed by hydroxymethylglutaryl-CoA lyase: HIV01_006865.
4. Acetoacetate <=> (R)-3-Hydroxybutanoate. (R)-3-Hydroxybutanoate + NAD+ <=> Acetoacetate + NADH + H+ (R01361, EC 1.1.1.30). Catalysed by 3-hydroxybutyrate dehydrogenase: HIV01_000450.
5. From the product of step 3: Acetoacetate => Acetone. Reaction R01366.

[Further reactions]
* 4-Aminobutanoate <=> Succinate semialdehyde. 4-Aminobutanoate + 2-Oxoglutarate <=> Succinate semialdehyde + L-Glutamate (R01648, EC 2.6.1.19). Catalysed by 4-aminobutyrate aminotransferase: HIV01_016405.
* Acetoacetate <=> Acetoacetyl-CoA. Succinyl-CoA + Acetoacetate <=> Succinate + Acetoacetyl-CoA (R00410, EC 2.8.3.5). Catalysed by 3-oxoacid CoA-transferase subunit A: HIV01_010270; 3-oxoacid CoA-transferase subunit B: HIV01_010265.
* Succinate <=> Fumarate. Quinone + Succinate <=> Hydroquinone + Fumarate (R02164, EC 1.3.5.1). Catalysed by succinate dehydrogenase flavoprotein subunit: HIV01_006155; succinate dehydrogenase iron-sulfur subunit: HIV01_006150; succinate dehydrogenase cytochrome b subunit: sdhC (HIV01_006165); succinate dehydrogenase membrane anchor subunit: sdhD (HIV01_006160).
* Pyruvate => (S)-2-Acetolactate. (S)-2-Acetolactate + CO2 <=> 2 Pyruvate (R00226, EC 2.2.1.6). Catalysed by acetolactate synthase I/II/III large subunit: HIV01_002190, HIV01_016860; acetolactate synthase II small subunit: HIV01_016855.
* Crotonoyl-CoA <=> (S)-3-Hydroxybutanoyl-CoA. (S)-3-Hydroxybutanoyl-CoA <=> Crotonoyl-CoA + H2O (R03026, EC 4.2.1.150, 4.2.1.17). Catalysed by short-chain-enoyl-CoA hydratase: HIV01_007210; 3-hydroxyacyl-CoA dehydrogenase / enoyl-CoA hydratase / 3-hydroxybutyryl-CoA epimerase: HIV01_002025.
* (S)-3-Hydroxybutanoyl-CoA <=> Acetoacetyl-CoA. (S)-3-Hydroxybutanoyl-CoA + NAD+ <=> Acetoacetyl-CoA + NADH + H+ (R01975, EC 1.1.1.35). Catalysed by 3-hydroxyacyl-CoA dehydrogenase / enoyl-CoA hydratase / 3-hydroxybutyryl-CoA epimerase: HIV01_002025; 3-hydroxyacyl-CoA dehydrogenase: HIV01_005555.
* (S)-3-Hydroxybutanoyl-CoA <=> (R)-3-Hydroxybutanoyl-CoA (R03276, EC 5.1.2.3). Catalysed by 3-hydroxyacyl-CoA dehydrogenase / enoyl-CoA hydratase / 3-hydroxybutyryl-CoA epimerase: HIV01_002025.
* (R)-3-Hydroxybutanoyl-CoA <=> Acetoacetyl-CoA. (R)-3-Hydroxybutanoyl-CoA + NADP+ <=> Acetoacetyl-CoA + NADPH + H+ (R01977, EC 1.1.1.36). Catalysed by acetoacetyl-CoA reductase: phbB (HIV01_002390).
* (R)-3-Hydroxybutanoyl-CoA <=> Poly-beta-hydroxybutyrate. n (R)-3-Hydroxybutanoyl-CoA <=> Poly-beta-hydroxybutyrate + n CoA (R04254, EC 2.3.1.304). Catalysed by poly[(R)-3-hydroxyalkanoate] polymerase subunit PhaC: HIV01_003350; poly[(R)-3-hydroxyalkanoate] polymerase subunit PhaE: phaE (HIV01_003345).
* Poly-beta-hydroxybutyrate <=> (R)-3-((R)-3-Hydroxybutanoyloxy)butanoate. Poly-beta-hydroxybutyrate + H2O <=> Poly[(R)-3-hydroxybutanoate]x + (R)-3-((R)-3-Hydroxybutanoyloxy)butanoate (R05118, EC 3.1.1.75). Catalysed by poly(3-hydroxybutyrate) depolymerase: HIV01_008100.
* (R)-3-((R)-3-Hydroxybutanoyloxy)butanoate <=> (R)-3-Hydroxybutanoate. (R)-3-((R)-3-Hydroxybutanoyloxy)butanoate + H2O <=> 2 (R)-3-Hydroxybutanoate (R00048, EC 3.1.1.22). Catalysed by hydroxybutyrate-dimer hydrolase: HIV01_003335.
* 2-Hydroxyglutarate <=> 2-Hydroxyglutaryl-CoA. Acetyl-CoA + 2-Hydroxyglutarate <=> Acetate + 2-Hydroxyglutaryl-CoA (R04000, EC 2.8.3.12). Catalysed by glutaconate CoA-transferase, subunit A: HIV01_016395; glutaconate CoA-transferase, subunit B: HIV01_016400.
* Succinyl-CoA <=> Succinate. Succinyl-CoA + Acetate <=> Acetyl-CoA + Succinate (R10343, EC 2.8.3.18). Catalysed by succinyl-CoA:acetate CoA-transferase: HIV01_013880.
